TCF24: predicted functional interactions
Reactome functional interaction network. Organism: Homo sapiens.

- TCF24 has a predicted functional interaction (classifier score) with TCF3 (0.91).